Glycine cleavage in Jatrophihabitans telluris N237

Genome GCF_023516435.1 (Actinomycetota); 5 of 5 orthologous groups present.

- GcvP1, Glycine cleavage system protein P (pyridoxal-binding), N-terminal domain (COG0403; EC 1.4.4.2): M6D93_RS09100 (WP_249774034.1, 971 aa)
- GcvP2, Glycine cleavage system protein P (pyridoxal-binding), C-terminal domain (COG1003; EC 1.4.4.2): M6D93_RS09100 (WP_249774034.1, 971 aa)
- GcvT, Glycine cleavage system protein T (aminomethyltransferase) (COG0404; EC 2.1.2.10): M6D93_RS13290 (WP_249769762.1, 375 aa), M6D93_RS13565 (WP_249769817.1, 839 aa)
- GcvH, Glycine cleavage system protein H (lipoate-binding) (COG0509): M6D93_RS09075 (WP_249774030.1, 128 aa)
- Lpd, Dihydrolipoyl dehydrogenase (COG1249; EC 1.8.1.4): M6D93_RS11015 (WP_249769224.1, 502 aa), M6D93_RS13305 (WP_249769765.1, 459 aa), M6D93_RS16000 (WP_249770663.1, 470 aa), M6D93_RS17590 (WP_249771242.1, 456 aa)
